One subsystem of Hypericibacter-adhaerens (paromita98/RECONSTRUCTION-OF-GENOME-SCALE-METABOLIC-MODEL), a genome-scale metabolic model of Hypericibacter adhaerens: 4 reactions and 3 genes.

1. 2,5-dihydroxypyridine:oxygen 5,6-oxidoreductase, EC 1.13.11.9
   O2 + 2,5-Dihydroxypyridine => H+ + N-Formyl maleamic acid  (cytosol)
   Genes: NZ_CP042582_1_4368638_4367631 or NZ_CP042582_1_5149116_5148124

2. N-formylmaleamic acid amidohydrolase, EC 3.5.1.106
   H2O + N-Formyl maleamic acid => H+ + Formate + Maleamate  (cytosol)

3. maleamate amidohydrolase, EC 3.5.1.107
   H2O + Maleamate => NH3 + Maleate  (cytosol)

4. Maleate cis-trans-isomerase, EC 5.2.1.1
   Maleate <=> Fumarate  (cytosol)
   Genes: NZ_CP042582_1_5150744_5150004

Subsystem: picolinate degradation